Organism: Setaria viridis
Source: MapMan bin assignment (PLAZA 5.0)

Oxygenase (1):
LOC117854081

Kinase (2):
LOC117866293, LOC117864049

Multifunctional pyrophosphorylase (3):
LOC117850317, Sevir.7G323500, LOC117854042

MapMan bin: Carbohydrate metabolism > nucleotide sugar biosynthesis > UDP-D-glucuronic acid biosynthesis > myo-inositol oxidation pathway (MIOP)
Identifier: 3.13.3.2
Parent bin: Carbohydrate metabolism > nucleotide sugar biosynthesis > UDP-D-glucuronic acid biosynthesis
Child terms with annotated genes: Carbohydrate metabolism > nucleotide sugar biosynthesis > UDP-D-glucuronic acid biosynthesis > myo-inositol oxidation pathway (MIOP) > myo-inositol oxygenase (1); Carbohydrate metabolism > nucleotide sugar biosynthesis > UDP-D-glucuronic acid biosynthesis > myo-inositol oxidation pathway (MIOP) > D-glucuronic acid kinase (2); Carbohydrate metabolism > nucleotide sugar biosynthesis > UDP-D-glucuronic acid biosynthesis > myo-inositol oxidation pathway (MIOP) > multifunctional UDP-monosaccharide pyrophosphorylase (3)
